Organism: Populus trichocarpa
Source: PlantRegMap
Method: promoter motif matches that lie in conserved elements or pass the FunTFBS conservation filter

Targets with a functional binding site (FunTFBS) (13):
Potri.001G140700, Potri.003G202900, Potri.004G121600, Potri.006G225900, Potri.010G086000, Potri.011G101300, Potri.012G043500, Potri.014G117000, Potri.016G121000, Potri.017G063300, Potri.018G099800, Potri.T147900, Potri.T165900

Targets with a motif in a conserved element (99):
Potri.013G072400, Potri.008G224600, Potri.019G103600, Potri.004G103900, Potri.011G074800, Potri.T141200, Potri.005G130200, Potri.009G057900, Potri.015G046600, Potri.013G136900, Potri.009G079300, Potri.019G121500, Potri.001G233600, Potri.010G145400, Potri.016G026200, Potri.014G185700, Potri.008G224500, Potri.008G167000, Potri.014G186600, Potri.008G006700, Potri.001G239300, Potri.009G008500, Potri.002G113400, Potri.005G164600, Potri.005G132800,
Potri.010G072600, Potri.001G375700, Potri.T141000, Potri.T140800, Potri.007G016000, Potri.018G033300, Potri.006G061800, Potri.009G072200, Potri.012G113900, Potri.014G185400, Potri.001G214100, Potri.009G077200, Potri.003G171400, Potri.013G150900, Potri.009G007300, Potri.009G079200, Potri.019G077200, Potri.006G139700, Potri.T161300, Potri.005G132500, Potri.001G201800, Potri.001G148700, Potri.T047800, Potri.001G301300, Potri.003G106900,
Potri.016G026800, Potri.014G020200, Potri.011G097400, Potri.003G158900, Potri.T048600, Potri.006G239700, Potri.018G042000, Potri.010G021400, Potri.013G137400, Potri.010G185700, Potri.018G133900, Potri.T006600, Potri.T006700, Potri.T140900, Potri.002G259100, Potri.019G046400, Potri.016G026300, Potri.015G083300, Potri.006G263600, Potri.008G069100, Potri.012G099700, Potri.011G113600, Potri.017G087800, Potri.005G132300, Potri.019G113400,
Potri.005G132900, Potri.008G166000, Potri.007G099400, Potri.006G153500, Potri.009G061000, Potri.019G028300, Potri.014G183100, Potri.005G133100, Potri.010G081000, Potri.T048500, Potri.009G004900, Potri.005G079000, Potri.003G115200, Potri.005G132700, Potri.016G025900, Potri.011G058200, Potri.013G137000, Potri.014G186000, Potri.T166900, Potri.019G028200, Potri.014G184600, Potri.T031900, Potri.010G019800, Potri.010G021300

Regulon: Potri.006G263600 targets
